Triacylglycerol biosynthesis in Nocardia nova SH22a

Class: Glycerolipid metabolism. Proteins placed by automatic annotation (unreviewed entries).

Member: diacylglycerol O-acyltransferase (EC 2.3.1.20). Genes: NONO_c13900 (W5TB32), NONO_c31670 (W5TFP0), NONO_c49450 (W5TKM9), NONO_c48840 (W5TL17), NONO_c63020 (W5TP90)
  an acyl-CoA + a 1,2-diacyl-sn-glycerol = a triacyl-sn-glycerol + CoA [RHEA:10868]
